L-phenylalanine degradation in Teichococcus oryzae

Class: Amino-acid degradation. Proteins placed by automatic annotation (unreviewed entries).

Sub-pathway: acetoacetate and fumarate from L-phenylalanine
Step 4 of 6: homogentisate 1,2-dioxygenase (EC 1.13.11.5). Genes: hmgA (F0Q34_04280, A0A5B2TL67)
  homogentisate + O2 = 4-maleylacetoacetate + H(+) [RHEA:15449]

Not placed at a step:
Other members. Genes: fahA (F0Q34_04275, A0A5B2TKA5)
